Arginine biosynthesis in Arcobacter nitrofigilis DSM 7299

Genome GCF_000092245.1 (Campylobacterota); 12 of 12 orthologous groups present.

- ArgA, N-acetylglutamate synthase (COG1246; EC 2.3.1.1): ARNIT_RS09710 (WP_013135749.1, 153 aa), ARNIT_RS10185 (WP_013135845.1, 135 aa), ARNIT_RS10225 (WP_013135853.1, 135 aa)
- ArgJ, Glutamate N-acetyltransferase (ornithine transacetylase) (COG1364; EC 2.3.1.1;EC 2.3.1.35): ARNIT_RS11105 (WP_013136032.1, 393 aa)
- ArgB, N-acetylglutamate kinase (COG0548; EC 2.7.2.8): ARNIT_RS02565 (WP_013134321.1, 299 aa)
- ArgC, N-acetyl-gamma-glutamylphosphate reductase (COG0002; EC 1.2.1.38): ARNIT_RS05960 (WP_013134995.1, 316 aa)
- ArgD, Acetylornithine aminotransferase (COG0160; EC 2.6.1.11): ARNIT_RS06120 (WP_013135027.1, 414 aa), ARNIT_RS12320 (WP_013136263.1, 426 aa)
- ArgD, Acetylornithine aminotransferase (COG4992; EC 2.6.1.11;EC 2.6.1.17): ARNIT_RS13880 (WP_013136555.1, 393 aa)
- ArgE, Acetylornithine deacetylase (COG0624; EC 3.5.1.16): ARNIT_RS07100 (WP_013135225.1, 468 aa), ARNIT_RS07785 (WP_013135362.1, 366 aa), ARNIT_RS08225 (WP_013135448.1, 364 aa)
- CarA, Carbamoylphosphate synthase small subunit (COG0505; EC 6.3.5.5): ARNIT_RS01175 (WP_013134051.1, 372 aa)
- CarB, Carbamoylphosphate synthase large subunit (COG0458; EC 6.3.5.5): ARNIT_RS07395 (WP_013135283.1, 1079 aa)
- ArgF, Ornithine carbamoyltransferase (COG0078; EC 2.1.3.3): ARNIT_RS08310 (WP_013135465.1, 308 aa)
- ArgG, Argininosuccinate synthase (COG0137; EC 6.3.4.5): ARNIT_RS08230 (WP_013135449.1, 414 aa)
- ArgH, Argininosuccinate lyase (COG0165; EC 4.3.2.1): ARNIT_RS04465 (WP_013134697.1, 460 aa)
